# Ubiquinone and other terpenoid-quinone biosynthesis - Candidatus Amoebophilus asiaticus
KEGG pathway aas00130
Organism: Candidatus Amoebophilus asiaticus (Prokaryotes > Bacteria > Bacteroidota > Amoebophilus)
Genes are placed on KEGG's reference pathway by orthology. The organism may not use every step.
Class: Metabolism > Metabolism of cofactors and vitamins

[Reactions]
  1,4-Dihydroxy-2-naphthoyl-CoA => 1,4-Dihydroxy-2-naphthoate. 1,4-Dihydroxy-2-naphthoyl-CoA + H2O <=> 1,4-Dihydroxy-2-naphthoate + CoA (R07262, EC 3.1.2.28). Catalysed by 1,4-dihydroxy-2-naphthoyl-CoA hydrolase: Aasi_0946.
  1,4-Dihydroxy-2-naphthoate + all-trans-Polyprenyl diphosphate => Demethylmenaquinol. all-trans-Polyprenyl diphosphate + 1,4-Dihydroxy-2-naphthoate <=> Demethylmenaquinol + Diphosphate + CO2 (R10757, EC 2.5.1.74). Catalysed by 1,4-dihydroxy-2-naphthoate polyprenyltransferase: Aasi_1786.
